DCST2
Organism: Homo sapiens
Evidence: text mining, prediction, high-throughput screens or automatic expansion of pathway diagrams; not curated as such by hand
Identifier: Q5T1A1
Protein name: DC-STAMP domain-containing protein 2

Text-mined or predicted regulation:
1. Transcription factors without a cited paper, each regulates transcription of DCST2: CEBPA, E2F1, ESR1, SOX2, ZNF263 [PAZAR, DoRothEA confidence D]